RNA processing > pre-mRNA splicing > spliceosome assembly and disassembly > RNA helicase activities > RNA helicase (Sub2)
Populus trichocarpa, MapMan bin assignment (PLAZA 5.0)

Identifier: 16.2.7.1.1
Parent bin: RNA processing > pre-mRNA splicing > spliceosome assembly and disassembly > RNA helicase activities

Genes assigned to this bin (2):
- LOC7462984 (DEAD-box ATP-dependent RNA helicase 15)
- LOC7468631 (DEAD-box ATP-dependent RNA helicase 15)
